A KEGG organism pathway
Organism: Mariprofundus ferrinatatus (Prokaryotes > Bacteria > other Pseudomonadota > Mariprofundus)
The steps and any description are KEGG's general ones. This genome's genes are matched to them by orthology.

Reaction sequence 1 (genes listed for only part of it)
1. Sulfur-carrier protein => Adenylyl-[sulfur-carrier protein]. Reaction R07459. No gene is listed for this step.
2. Adenylyl-[sulfur-carrier protein] => Thiocarboxy-[sulfur-carrier protein]. [Enzyme]-S-sulfanylcysteine + Adenylyl-[sulfur-carrier protein] + Reduced acceptor <=> AMP + Thiocarboxy-[sulfur-carrier protein] + [Enzyme]-cysteine + Acceptor (R07461, EC 2.8.1.4). Catalysed by tRNA uracil 4-sulfurtransferase: Ga0123462_1625.
3. New starting compound: Glycine => Iminoglycine. Glycine + Oxygen <=> Iminoglycine + Hydrogen peroxide (R07463, EC 1.4.3.19). Catalysed by glycine oxidase: Ga0123462_0674, Ga0123462_1082.
4. 1-Deoxy-D-xylulose 5-phosphate + Iminoglycine + Thiocarboxy-[sulfur-carrier protein] => 2-[(2R,5Z)-2-Carboxy-4-methylthiazol-5(2H)-ylidene]ethyl phosphate. 1-Deoxy-D-xylulose 5-phosphate + Iminoglycine + Thiocarboxy-[sulfur-carrier protein] <=> 2-[(2R,5Z)-2-Carboxy-4-methylthiazol-5(2H)-ylidene]ethyl phosphate + Sulfur-carrier protein + 2 H2O (R10247, EC 2.8.1.10). Catalysed by thiazole synthase: Ga0123462_1003.
5. 2-[(2R,5Z)-2-Carboxy-4-methylthiazol-5(2H)-ylidene]ethyl phosphate => 2-(2-Carboxy-4-methylthiazol-5-yl)ethyl phosphate. Reaction R09977. No gene is listed for this step.
6. New starting compound: Aminoimidazole ribotide => 4-Amino-2-methyl-5-(phosphooxymethyl)pyrimidine. Aminoimidazole ribotide + S-Adenosyl-L-methionine <=> 4-Amino-2-methyl-5-(phosphooxymethyl)pyrimidine + 5'-Deoxyadenosine + L-Methionine + Formate + CO (R03472, EC 4.1.99.17). Catalysed by phosphomethylpyrimidine synthase: Ga0123462_1715.
7. 4-Amino-2-methyl-5-(phosphooxymethyl)pyrimidine => 4-Amino-5-hydroxymethyl-2-methylpyrimidine diphosphate. ATP + 4-Amino-2-methyl-5-(phosphooxymethyl)pyrimidine <=> ADP + 4-Amino-5-hydroxymethyl-2-methylpyrimidine diphosphate (R04509, EC 2.7.4.7). Catalysed by hydroxymethylpyrimidine/phosphomethylpyrimidine kinase: Ga0123462_1396.
8. 4-Amino-5-hydroxymethyl-2-methylpyrimidine diphosphate + 2-(2-Carboxy-4-methylthiazol-5-yl)ethyl phosphate => Thiamin monophosphate. 4-Amino-5-hydroxymethyl-2-methylpyrimidine diphosphate + 2-(2-Carboxy-4-methylthiazol-5-yl)ethyl phosphate <=> Thiamin monophosphate + Diphosphate + CO2 (R10712, EC 2.5.1.3). Catalysed by thiamine-phosphate pyrophosphorylase: Ga0123462_1397, Ga0123462_2165.
9. Thiamin monophosphate => Thiamin diphosphate. ATP + Thiamin monophosphate <=> ADP + Thiamin diphosphate (R00617, EC 2.7.4.16). Catalysed by thiamine-monophosphate kinase: Ga0123462_1202.

Reaction sequence 2 (genes listed for only part of it)
1. 5-(2-Hydroxyethyl)-4-methylthiazole => 4-Methyl-5-(2-phosphooxyethyl)thiazole. Reaction R04448. No gene is listed for this step.
2. New starting compound: 4-Amino-5-hydroxymethyl-2-methylpyrimidine => 4-Amino-2-methyl-5-(phosphooxymethyl)pyrimidine. ATP + 4-Amino-5-hydroxymethyl-2-methylpyrimidine <=> ADP + 4-Amino-2-methyl-5-(phosphooxymethyl)pyrimidine (R03471, EC 2.7.1.49). Catalysed by hydroxymethylpyrimidine/phosphomethylpyrimidine kinase: Ga0123462_1396.
3. 4-Amino-2-methyl-5-(phosphooxymethyl)pyrimidine => 4-Amino-5-hydroxymethyl-2-methylpyrimidine diphosphate. Reaction R04509 (Ga0123462_1396), as in step 7 of reaction sequence 1.
4. 4-Amino-5-hydroxymethyl-2-methylpyrimidine diphosphate + 4-Methyl-5-(2-phosphooxyethyl)thiazole => Thiamin monophosphate. 4-Amino-5-hydroxymethyl-2-methylpyrimidine diphosphate + 4-Methyl-5-(2-phosphooxyethyl)thiazole <=> Diphosphate + Thiamin monophosphate (R03223, EC 2.5.1.3). Catalysed by thiamine-phosphate pyrophosphorylase: Ga0123462_1397, Ga0123462_2165.

Further reactions
* Thiamin monophosphate => Thiamine. Thiamin monophosphate + H2O <=> Thiamine + Orthophosphate (R02135, EC 3.1.3.100). Catalysed by ribosome biogenesis GTPase / thiamine phosphate phosphatase: Ga0123462_1561, Ga0123462_2154.
* Thiamin diphosphate => Thiamin monophosphate. Thiamin diphosphate + H2O <=> Thiamin monophosphate + Orthophosphate (R00615, EC 3.6.1.-). Catalysed by ribosome biogenesis GTPase / thiamine phosphate phosphatase: Ga0123462_1561, Ga0123462_2154.
* Thiamin diphosphate => Thiamin triphosphate. Thiamin diphosphate + ADP <=> Thiamin triphosphate + AMP (R11319, EC 2.7.4.3). Catalysed by adenylate kinase: Ga0123462_1916.
* D-Glyceraldehyde 3-phosphate + Pyruvate => 1-Deoxy-D-xylulose 5-phosphate. Pyruvate + D-Glyceraldehyde 3-phosphate <=> 1-Deoxy-D-xylulose 5-phosphate + CO2 (R05636, EC 2.2.1.7). Catalysed by 1-deoxy-D-xylulose-5-phosphate synthase: Ga0123462_0050.
* [Enzyme]-cysteine + L-Cysteine => [Enzyme]-S-sulfanylcysteine. [Enzyme]-cysteine + L-Cysteine <=> [Enzyme]-S-sulfanylcysteine + L-Alanine (R07460, EC 2.8.1.7). Catalysed by cysteine desulfurase: Ga0123462_0297, Ga0123462_0857.

Compounds on the reference map, across all species
NAD+; Pyridoxal phosphate; Pyruvate; Glycine; Thiamin diphosphate; L-Tyrosine; L-Cysteine; D-Glyceraldehyde 3-phosphate; Thiamine; Thiamin monophosphate; 4-Amino-5-hydroxymethyl-2-methylpyrimidine; Thiamine acetic acid; Thiamin triphosphate; Aminoimidazole ribotide; 5-(2-Hydroxyethyl)-4-methylthiazole; 4-Methyl-5-(2-phosphooxyethyl)thiazole; 4-Amino-2-methyl-5-(phosphooxymethyl)pyrimidine; 4-Amino-5-hydroxymethyl-2-methylpyrimidine diphosphate; Thiamine aldehyde; 1-Deoxy-D-xylulose 5-phosphate; Iminoglycine; Sulfur-carrier protein; [Enzyme]-cysteine; [Enzyme]-S-sulfanylcysteine; Adenylyl-[sulfur-carrier protein]; Thiocarboxy-[sulfur-carrier protein]; N-Formyl-4-amino-5-aminomethyl-2-methylpyrimidine; 2-[(2R,5Z)-2-Carboxy-4-methylthiazol-5(2H)-ylidene]ethyl phosphate; 2-(2-Carboxy-4-methylthiazol-5-yl)ethyl phosphate; 4-Amino-5-aminomethyl-2-methylpyrimidine; ADP-5-ethyl-4-methylthiazole-2-carboxylate

This pathway is Thiamine metabolism - Mariprofundus ferrinatatus.
KEGG pathway mfn00730
Class: Metabolism > Metabolism of cofactors and vitamins

Related pathways
* Glycolysis / Gluconeogenesis; Purine metabolism; Glycine, serine and threonine metabolism; Cysteine and methionine metabolism; Phenylalanine, tyrosine and tryptophan biosynthesis; Vitamin B6 metabolism
